A KEGG organism pathway
Organism: Shimwellia blattae (Prokaryotes > Bacteria > Enterobacteria > Shimwellia)
Projected from a reference pathway through KEGG orthologs, so not all of it need apply to this organism.

Interactions and regulation (reference wiring, genes placed by orthology)
* Key: -> activation, -| inhibition, => induced expression, =| repressed expression, --- binding, -+- dissociation, ..> indirect effect, -/- lost interaction, ... state change.
* Sulfate/Thiosulfate is linked to the complex of cysA + cysW + cysU + cysP (relation type not given)
* Orthophosphate is linked to the complex of pstB + pstA + pstC + pstS (relation type not given)
* L-Lysine/L-Arginine/L-Ornithine is linked to the complex of argT/hisJ1 + hisQ + hisM + hisP (relation type not given)
* L-Glutamine is linked to the complex of glnQ + glnP + glnH (relation type not given)
* L-Histidine is linked to the complex of hisP + hisQ + hisM + hisJ2 (relation type not given)
* Lipopolysaccharide is linked to the complex of EBL_c14480 [wzt] + EBL_c14470 [wzm] (relation type not given)
* Taurine is linked to the complex of tauB + tauC + tauA (relation type not given)
* Alkanesulfonate is linked to the complex of ssuB/EBL_c08850 [ssuB] + ssuC/EBL_c08870 [ssuC]/EBL_c08860 [ssuC] + EBL_c08880 [ssuA]/EBL_c29560 [ssuA] (relation type not given)
* 4-Amino-5-hydroxymethyl-2-methylpyrimidine/N-Formyl-4-amino-5-aminomethyl-2-methylpyrimidine is linked to the complex of EBL_c17310 [thiZ] + EBL_c17300 [thiX] + EBL_c17290 [thiY] (relation type not given)
* L-Arginine is linked to the complex of artP + artQ + artM + artI + artJ (relation type not given)
* L-Glutamate/L-Aspartate is linked to the complex of gltL + gltJ + gltK + gltI (relation type not given)
* Spermidine/Putrescine is linked to the complex of potA + potB + potC + potD (relation type not given)
* Thiamine is linked to the complex of thiQ + thiP + thiB (relation type not given)
* Molybdate is linked to the complex of modF + modC + modB + modA (relation type not given)
* L-Cystine is linked to the complex of yecC + yecS + fliY (relation type not given)
* Lipoprotein is linked to the complex of lolD + lolE/lolC (relation type not given)
* Putrescine is linked to the complex of potI + potG + potF + potH (relation type not given)
* Lipopolysaccharide is linked to the complex of lptB + yjgQ/EBL_c39900 [lptG] + yjgP/EBL_c39910 [lptF] (relation type not given)
* Heme is linked to the complex of ccmA1/ccmA2 + ccmB1/ccmB2 + ccmC1/ccmC2 (relation type not given)
* Maltose/Maltodextrin is linked to the complex of malK + malG + malF + malE (relation type not given)
* Betaine/Choline/L-Proline is linked to the complex of proV + proW + proX (relation type not given)
* Betaine/Choline/L-Proline is linked to the complex of yehX + yehY/yehW + yehZ (relation type not given)
* Galactose oligosaccharide/Cyclomaltodextrin/Maltodextrin is linked to malK (relation type not given)
* L-Valine/L-Leucine/L-Isoleucine is linked to the complex of livF/EBL_c18500 [livF] + livG/EBL_c18490 [livG] + livM/EBL_c18480 [livM] + livH/EBL_c18470 [livH] + livJ/livK/EBL_c18460 [livK] (relation type not given)
* Mannitol/D-Sorbitol is linked to malK (relation type not given)
* D-Methionine is linked to the complex of metN/EBL_c19210 [metN]/EBL_c07810 [metN] + metI/EBL_c19200 [metI]/EBL_c07800 [metI] + metQ/EBL_c19220 [metQ]/EBL_c07790 [metQ] (relation type not given)
* Oligopeptide is linked to the complex of oppF + oppD + oppC + oppB + mppA/oppA (relation type not given)
* Dipeptide/Heme/5-Aminolevulinate is linked to the complex of dppF + dppD + dppC + dppB + EBL_c01390 [dppA] (relation type not given)
* alpha,alpha-Trehalose/Maltose is linked to malK (relation type not given)
* Glutathione is linked to the complex of gsiA + gsiD + gsiC + gsiB (relation type not given)
* Nickel(2+) is linked to the complex of nikE + nikD + nikC + nikB + nikA (relation type not given)
* Phospholipid is linked to the complex of yrbF/EBL_c21120 [mlaF] + yrbE/EBL_c21130 [mlaE] + ttg2D + yrbD/EBL_c21110 [mlaD] + EBL_c03860 [mlaB] (relation type not given)
* Vitamin B12 is linked to the complex of btuD + btuC + btuF (relation type not given)
* Coelichelin/Fe-enterobactin is linked to the complex of fepB + fepD + fepC + fepG (relation type not given)
* Fe(III)hydroxamate is linked to the complex of fhuD + fhuB + fhuC (relation type not given)
* Zinc cation is linked to the complex of znuC + znuB + znuA (relation type not given)
* Fe2+/Manganese is linked to the complex of EBL_c34960 [sitB] + EBL_c34940 [sitD] + EBL_c34950 [sitC] + EBL_c34970 [sitA] (relation type not given)
* L-Arabinose is linked to the complex of araG + araH + araF (relation type not given)
* AI-2/D-Ribose/D-Xylose is linked to the complex of rbsA + rbsC + rbsB (relation type not given)
* D-Galactofuranose is linked to the complex of ytfQ + ytfR + yjfF/ytfT (relation type not given)
* Cobalt ion is linked to the complex of cbiQ + cbiM + cbiO + cbiN (relation type not given)
* Nickel is linked to the complex of cbiQ + cbiM + cbiO (relation type not given)
* D-Allose is linked to the complex of alsA + alsC + alsB (relation type not given)

Genes
* cysP (EBL_c10940): thiosulfate transporter subunit [K02048]
* EBL_c38770: periplasmic sulfate-binding protein [K23163]
* cysU (EBL_c10950): sulfate [K02046]
* cysW (EBL_c10960): ABC-type sulfate transport system permease component [K02047]
* cysA (EBL_c10970): ATP-binding component of sulfate permease A protein [K02045; EC 7.3.2.3]
* tauA (EBL_c27600): taurine-binding periplasmic protein precursor [K15551]
* tauC (EBL_c27580): taurine transport system permease protein TauC [K15552]
* tauB (EBL_c27590): taurine transport ATP-binding protein TauB [K10831; EC 7.6.2.7]
* EBL_c08880: NMT1/THI5 like domain protein [K15553]
* EBL_c29560: putative aliphatic sulfonates binding protein precursor [K15553]
* EBL_c08870: putative binding-protein-dependent transport systems inner membrane component [K15554]
* EBL_c08860: putative binding-protein-dependent transport systems inner membrane component [K15554]
* ssuC (EBL_c29530): aliphatic sulfonates transport permease protein [K15554]
* EBL_c08850: putative ABC transporter [K15555; EC 7.6.2.14]
* ssuB (EBL_c29540): aliphatic sulfonates import ATP-binding protein [K15555; EC 7.6.2.14]
* EBL_c17290: hypothetical protein [K15598]
* EBL_c17300: binding-protein-dependent transport systems inner membrane component [K15599]
* EBL_c17310: ABC transporter-related protein [K15600]
* modA (EBL_c26350): molybdate-binding periplasmic protein precursor [K02020]
* modB (EBL_c26340): molybdenum transport system permease [K02018]
* modC (EBL_c26330): molybdate ABC transporter [K02017; EC 7.3.2.5]
* modF (EBL_c26380): molybdenum transport ATP-binding protein ModF [K05776]
* thiB (EBL_c32850): thiamine-binding periplasmic protein [K02064]
* thiP (EBL_c32860): thiamin ABC transporter membrane component [K02063]
* thiQ (EBL_c32870): thiamine import ATP-binding protein [K02062; EC 7.6.2.15]
* potD (EBL_c23810): spermidine/putrescine-binding periplasmic protein [K11069]
* potC (EBL_c23800): spermidine/putrescine ABC transporter [K11070]
* potB (EBL_c23790): spermidine/putrescine ABC transporter [K11071]
* potA (EBL_c23780): spermidine/putrescine ABC transporter [K11072; EC 7.6.2.11]
* potF (EBL_c25560): putrescine-binding periplasmic protein precursor [K11073]
* potI (EBL_c25530): putrescine ABC transporter [K11074]
* potH (EBL_c25540): putrescine ABC transporter [K11075]
* potG (EBL_c25550): putrescine transport ATP-binding protein PotG [K11076; EC 7.6.2.16]
* proX (EBL_c09090): ABC-type proline/glycine betaine transport system [K02002]
* proW (EBL_c09100): glycine betaine/L-proline transport system permease protein ProW [K02001]
* proV (EBL_c09110): ATP-binding component of transport system for glycine [K02000; EC 7.6.2.9]
* yehZ (EBL_c13760): putative ABC transporter substrate-binding protein YehZ [K05845]
* yehY (EBL_c13770): putative ABC transporter permease protein YehY [K05846]
* yehW (EBL_c13790): putative ABC transporter permease protein YehW [K05846]
* yehX (EBL_c13780): putative ABC transporter ATP-binding protein YehX [K05847; EC 7.6.2.9]
* malE (EBL_c36790): maltose-binding periplasmic protein precursor [K10108]
* malF (EBL_c36800): maltose transport system permease protein MalF [K10109]
* malG (EBL_c36810): maltose transport system permease protein [K10110]
* malK (EBL_c36770): maltose/maltodextrin import ATP-binding protein [K10111; EC 7.5.2.-]
* ttg2D (EBL_c03850): toluene tolerance protein Ttg2D [K07323]
* EBL_c21110: mammalian cell entry related protein [K02067]
* yrbD (EBL_c03840): Mce family protein [K02067]
* EBL_c21130: ABC transporter [K02066]
* yrbE (EBL_c03830): toluene ABC transporter [K02066]
* EBL_c03860: hypothetical protein [K07122]
* EBL_c21120: ABC transporter [K02065]
* yrbF (EBL_c03820): toluene ABC transporter [K02065]
* rbsB (EBL_c39570): D-ribose-binding periplasmic protein precursor [K10439]
* rbsC (EBL_c39580): high-affinity ribose transport system permease protein RbsC [K10440]
* rbsA (EBL_c39590): high affinity ribose transport ATP-binding protein RbsA [K10441; EC 7.5.2.7]
* rbsD (EBL_c39600): high affinity ribose transport protein RbsD [K06726; EC 5.4.99.62]
* araF (EBL_c15680): L-arabinose-binding periplasmic protein AraF precursor [K10537]
* araH (EBL_c15700): ABC-type arabinose transport system permease component [K10538]
* araG (EBL_c15690): L-arabinose transport ATP-binding protein AraG [K10539; EC 7.5.2.12]
* ytfQ (EBL_c35410): ABC transporter periplasmic-binding protein YtfQ precursor [K23508]
* yjfF (EBL_c35380): inner membrane ABC transporter permease protein YjfF [K23509]
* ytfT (EBL_c35390): inner membrane ABC transporter permease protein YtfT [K23509]
* ytfR (EBL_c35400): putative ABC transporter ATP-binding protein YtfR [K10820; EC 7.5.2.9]
* alsB (EBL_c06770): D-allose transporter subunit [K10549]
* alsC (EBL_c06790): D-allose transporter subunit [K10550]
* alsA (EBL_c06780): D-allose transport [K10551; EC 7.5.2.8]
* pstS (EBL_c40010): phosphate-binding periplasmic protein precursor [K02040]
* pstC (EBL_c40020): cytoplasmic membrane component of high-affinity phosphate-specific ABC transport system [K02037]
* pstA (EBL_c40030): phosphate-specific ABC transport system permease protein PstA [K02038]
* pstB (EBL_c40040): ATP-binding component of high-affinity phosphate-specific ABC transport system [K02036; EC 7.3.2.1]
* argT (EBL_c12360): lysine-, arginine-, ornithine-binding periplasmic protein [K10013]
* hisJ1 (EBL_c29620): histidine-binding periplasmic protein [K10013]
* hisM (EBL_c12390): histidine transport system permease protein HisM [K10015]
* hisQ (EBL_c12380): histidine transport system permease protein HisQ [K10016]
* hisP (EBL_c12400): histidine transport ATP-binding protein HisP [K10017; EC 7.4.2.1]
* hisJ2 (EBL_c12370): histidine-binding periplasmic protein precursor [K10014]
* glnH (EBL_c25950): glutamine-binding periplasmic protein [K10036]
* glnP (EBL_c25960): glutamine transport system permease protein [K10037]
* glnQ (EBL_c25970): GlnQ protein [K10038; EC 7.4.2.1]
* artJ (EBL_c25500): arginine-binding periplasmic protein 2 precursor [K09996]
* artI (EBL_c25470): arginine-binding periplasmic protein 1 precursor [K09997]
* artM (EBL_c25490): arginine transport system permease protein [K09998]
* artQ (EBL_c25480): arginine transport system permease protein [K09999]
* artP (EBL_c25460): arginine transport ATP-binding protein ArtP [K10000; EC 7.4.2.1]
* gltI (EBL_c27170): glutamate/aspartate periplasmic-binding protein [K10001]
* gltK (EBL_c27190): glutamate/aspartate transport system permease protein [K10002]
* gltJ (EBL_c27180): glutamate/aspartate transport system permease [K10003]
* gltL (EBL_c27200): glutamate/aspartate transport ATP-binding protein [K10004; EC 7.4.2.1]
* fliY (EBL_c15460): cysteine transport protein ABC superfamily [K02424]
* yecS (EBL_c15480): putative amino acid transport protein ABC superfamily [K10009]
* yecC (EBL_c15490): putative amino acid ABC transporter ATP-binding protein YecC [K10010; EC 7.4.2.1]
* livJ (EBL_c01870): Leu/Ile/Val-binding protein precursor [K01999]
* livK (EBL_c01900): leucine-specific binding protein precursor [K01999]
* EBL_c18460: high-affinity branched-chain amino acid ABC transporter periplasmic substrate-binding protein [K01999]
* livH (EBL_c01910): high-affinity branched-chain amino acid transport system permease protein LivH [K01997]
* EBL_c18470: high-affinity branched-chain amino acid ABC transporter membrane protein [K01997]
* EBL_c18480: high-affinity branched-chain amino acid transport [K01998]
* livM (EBL_c01920): high-affinity branched-chain amino acid transport system permease protein LivM [K01998]
* livG (EBL_c01930): ATP-binding component of high-affinity branched-chain amino acid transport system [K01995]
* EBL_c18490: ATP-binding component of high-affinity branched-chain amino acid transport system [K01995]
* EBL_c18500: ABC transporter ATP-binding protein [K01996]
* livF (EBL_c01940): ATP-binding component of leucine transport [K01996]
* EBL_c19220: NLPA lipoprotein [K02073]
* metQ (EBL_c31650): D-methionine-binding transport system MetQ precursor [K02073]
* EBL_c07790: putative binding protein [K02073]
* EBL_c19200: ABC transporter [K02072]
* metI (EBL_c31640): D-methionine transport system permease MetI [K02072]
* EBL_c07800: putative ABC transporter [K02072]
* EBL_c19210: ABC transporter [K02071]
* metN (EBL_c31630): D-methionine transport ATP-binding protein MetN [K02071]
* EBL_c07810: putative ABC transporter [K02071]
* mppA (EBL_c19860): periplasmic murein peptide-binding protein [K15580]
* oppA (EBL_c19010): oligopeptide ABC transporter [K15580]
* oppB (EBL_c19020): oligopeptide ABC transporter [K15581]
* oppC (EBL_c19030): oligopeptide ABC transporter [K15582]
* oppD (EBL_c19040): oligopeptide ABC transporter [K15583]
* oppF (EBL_c19050): oligopeptide ABC transporter [K10823]
* EBL_c01390: transporter [K12368]
* dppB (EBL_c01400): dipeptide transport system permease protein DppB [K12369]
* dppC (EBL_c01410): dipeptide transport system permease protein DppC [K12370]
* dppD (EBL_c01420): dipeptide transport ATP-binding protein DppD [K12371]
* dppF (EBL_c01430): dipeptide transport ATP-binding protein DppF [K12372]
* sapA (EBL_c16450): peptide ABC transporter [K19226]
* sapB (EBL_c16440): peptide ABC transporter [K19227]
* sapC (EBL_c16430): peptide ABC transporter [K19228]
* sapD (EBL_c16420): peptide ABC transporter [K19229]
* sapF (EBL_c16410): peptide ABC transporter [K19230]
* nikA (EBL_c18400): nickel-binding periplasmic protein precursor [K15584]
* nikB (EBL_c18410): nickel transport system permease protein NikB [K15585]
* nikC (EBL_c18420): nickel transport system permease protein NikC [K15586]
* nikD (EBL_c18430): nickel transport ATP-binding protein NikD [K15587; EC 7.2.2.11]
* nikE (EBL_c18440): nickel transport ATP-binding protein NikE [K10824; EC 7.2.2.11]
* gsiB (EBL_c25770): glutathione ABC transporter [K13889]
* gsiC (EBL_c25760): glutathione ABC transporter [K13890]
* gsiD (EBL_c25750): glutathione ABC transporter [K13891]
* gsiA (EBL_c25780): glutathione ABC transporter [K13892]
* yejA (EBL_c13380): putative periplasmic solute-binding protein of ABC transporter YejA [K13893]
* yejB (EBL_c13370): putative permease protein of ABC transporter YejB [K13894]
* yejE (EBL_c13360): putative permease protein of ABC transporter YejE [K13895]
* yejF (EBL_c13350): putative ATP-binding protein of ABC transporter YejF [K13896]
* fepB (EBL_c13900): ferrienterobactin-binding periplasmic protein precursor [K23185]
* fepD (EBL_c13880): ferric enterobactin transport system permease protein FepD [K23186]
* fepG (EBL_c13870): ferric enterobactin transport system permease protein FepG [K23187]
* fepC (EBL_c13860): ferric enterobactin transport ATP-binding protein FepC [K23188; EC 7.2.2.17, 7.2.2.-]
* fhuD (EBL_c32110): ferrichrome-binding periplasmic protein precursor [K23227]
* fhuB (EBL_c32100): ferrichrome transport system permease protein fhuB [K23228]
* fhuC (EBL_c32120): ferrichrome transport ATP-binding protein FhuC [K10829; EC 7.2.2.16]
* btuF (EBL_c32050): vitamin B12-transporter protein BtuF [K06858]
* btuC (EBL_c15930): vitamin B12 transport permease protein BtuC [K06073]
* btuD (EBL_c15980): vitamin B12 import ATP-binding protein BtuD [K06074; EC 7.6.2.8]
* znuA (EBL_c23180): high-affinity zinc uptake system protein ZnuA precursor [K09815]
* znuB (EBL_c23200): high-affinity zinc uptake system membrane protein ZnuB [K09816]
* znuC (EBL_c23190): high-affinity zinc uptake system ATP-binding protein ZnuC [K09817; EC 7.2.2.20]
* EBL_c34970: periplasmic iron-binding protein [K11604]
* EBL_c34950: iron transport system membrane protein [K11605]
* EBL_c34940: iron transport system membrane protein [K11606]
* EBL_c34960: iron transport system ATP-binding protein [K11607]
* cbiN (EBL_c14890): cobalt transport protein CbiN [K02009]
* cbiM (EBL_c14880): cobalamin biosynthesis protein CbiM [K02007]
* cbiQ (EBL_c14900): cobalt transport protein CbiQ [K02008]
* cbiO (EBL_c14910): cobalt import ATP-binding protein CbiO [K02006]
* EBL_c14470: putative ABC-type polysaccharide transport system [K09690]
* EBL_c14480: putative ABC-type polysaccharide transport system [K09691; EC 7.5.2.14]
* lolE (EBL_c23840): lipoprotein releasing system [K09808]
* lolC (EBL_c23860): lipoprotein releasing system transmembrane protein LolC [K09808]
* lolD (EBL_c23850): lipoprotein-releasing system ATP-binding protein LolD [K09810; EC 7.6.2.-]
* ccmD1 (EBL_c21410): cytochrome c-type biogenesis protein CcmD [K02196]
* ccmD2 (EBL_c30380): cytochrome c-type biogenesis protein CcmD [K02196]
* ccmC1 (EBL_c21420): heme exporter protein C [K02195]
* ccmC2 (EBL_c30390): heme exporter protein C [K02195]
* ccmB1 (EBL_c21430): heme exporter protein B [K02194]
* ccmB2 (EBL_c30400): heme exporter protein B [K02194]
* ccmA1 (EBL_c21440): heme exporter protein A [K02193; EC 7.6.2.5]
* ccmA2 (EBL_c30410): heme exporter protein A [K02193; EC 7.6.2.5]
* yjgP (EBL_c34890): inner membrane protein YjgP [K07091]
* EBL_c39910: putative permease [K07091]
* EBL_c39900: putative permease [K11720]
* yjgQ (EBL_c34880): inner membrane protein YjgQ [K11720]
* lptB (EBL_c03760): lipopolysaccharide ABC transporter [K06861; EC 7.5.2.5]
* ftsX (EBL_c01850): cell division protein FtsX [K09811]
* ftsE (EBL_c01840): cell division ATP-binding membraine protein FtsE [K09812]
* msbA (EBL_c25050): lipid A export permease MsbA [K11085; EC 7.5.2.6]
* mdlA (EBL_c28730): multidrug resistance-like ATP-binding protein MdlA [K18889]
* mdlB (EBL_c28720): multidrug resistance-like ATP-binding protein MdlB [K18890]
* hlyIB (EBL_c30920): toxin RTX-I translocation ATP-binding protein [K12541]
* EBL_c31050: putative alkaline protease secretion ATP-binding protein [K12536]
* cydC (EBL_c25290): transport ATP-binding protein CydC [K16012]
* cydD (EBL_c25280): transport ATP-binding protein CydD [K16013]
* yojI (EBL_c13180): putative ABC transporter ATP-binding protein YojI [K06159]

The pathway described above: ABC transporters - Shimwellia blattae
KEGG pathway ebt02010
Class: Environmental Information Processing > Membrane transport

The ATP-binding cassette (ABC) transporters form one of the largest known protein families, and are widespread in bacteria, archaea, and eukaryotes. They couple ATP hydrolysis to active transport of a wide variety of substrates such as ions, sugars, lipids, sterols, peptides, proteins, and drugs. The structure of a prokaryotic ABC transporter usually consists of three components; typically two integral membrane proteins each having six transmembrane segments, two peripheral proteins that bind and hydrolyze ATP, and a periplasmic (or lipoprotein) substrate-binding protein. Many of the genes for the three components form operons as in fact observed in many bacterial and archaeal genomes. On the other hand, in a typical eukaryotic ABC transporter, the membrane spanning protein and the ATP-binding protein are fused, forming a multi-domain protein with the membrane-spanning domain (MSD) and the nucleotide-binding domain (NBD).
